# Cell wall organisation > cell wall proteins > hydroxyproline-rich glycoprotein activities > extensin activities > extensin glycosylation

Organism: Oryza alta
Source: MapMan bin assignment (PLAZA 5.0)

Cell wall organisation > cell wall proteins > hydroxyproline-rich glycoprotein activities > extensin activities > extensin glycosylation > extensin serine O-alpha-galactosyltransferase (2):
GWHGAZTO006497, GWHGAZTO058824

Cell wall organisation > cell wall proteins > hydroxyproline-rich glycoprotein activities > extensin activities > extensin glycosylation > extensin beta-1,2-arabinosyltransferase (2):
GWHGAZTO044798, GWHGAZTO092322

Cell wall organisation > cell wall proteins > hydroxyproline-rich glycoprotein activities > extensin activities > extensin glycosylation > extensin beta-1,3-arabinofuranosyltransferase (XEG113) (1):
GWHGAZTO025235

Identifier: 21.4.1.3.3
Parent bin: Cell wall organisation > cell wall proteins > hydroxyproline-rich glycoprotein activities > extensin activities
Child terms with annotated genes: Cell wall organisation > cell wall proteins > hydroxyproline-rich glycoprotein activities > extensin activities > extensin glycosylation > extensin serine O-alpha-galactosyltransferase (2); Cell wall organisation > cell wall proteins > hydroxyproline-rich glycoprotein activities > extensin activities > extensin glycosylation > extensin beta-1,2-arabinosyltransferase (2); Cell wall organisation > cell wall proteins > hydroxyproline-rich glycoprotein activities > extensin activities > extensin glycosylation > extensin beta-1,3-arabinofuranosyltransferase (XEG113) (1)
